Organism: Pleomorphomonas carboxyditropha. Proteins placed by automatic annotation (unreviewed entries).

Other members. Genes: CJ014_15825 (A0A2G9WUN7)

Pathway: purine nucleoside salvage (purine metabolism) in Pleomorphomonas carboxyditropha.
